UDP-N-acetyl-alpha-D-glucosamine biosynthesis in Metabacillus indicus

Class: Nucleotide-sugar biosynthesis. Proteins placed by automatic annotation (unreviewed entries).

Sub-pathway: UDP-N-acetyl-alpha-D-glucosamine from N-acetyl-alpha-D-glucosamine 1-phosphate
Step 1 of 1: UDP-N-acetylglucosamine diphosphorylase (EC 2.7.7.23); glucosamine-1-phosphate N-acetyltransferase (EC 2.3.1.157). Genes: glmU (GS18_0214755, A0A084GQS6)
  N-acetyl-alpha-D-glucosamine 1-phosphate + UTP + H(+) = UDP-N-acetyl-alpha-D-glucosamine + diphosphate [RHEA:13509]
  alpha-D-glucosamine 1-phosphate + acetyl-CoA = N-acetyl-alpha-D-glucosamine 1-phosphate + CoA + H(+) [RHEA:13725]
